# Chromatin organisation > nucleosome remodeling > SWI/SNF chromatin remodeling complexes > plant-specific components > component DSSP-related

Organism: Daucus carota
Source: MapMan bin assignment (PLAZA 5.0)

Genes assigned to this bin (3):
- DCAR_010148
- DCAR_014034
- DCAR_025426

Identifier: 12.4.1.3.3
Parent bin: Chromatin organisation > nucleosome remodeling > SWI/SNF chromatin remodeling complexes > plant-specific components
